Organism: Medicago truncatula
Source: MapMan bin assignment (PLAZA 5.0)

Genes assigned to this bin (4):
Medtr2g084615, Medtr2g084620, Medtr4g055920, Medtr4g076180

MapMan bin: Chromatin organisation > nucleosome remodeling > ISWI chromatin remodeling complexes > ISWI-CDM complex > component DDP
Identifier: 12.4.2.2.1
Parent bin: Chromatin organisation > nucleosome remodeling > ISWI chromatin remodeling complexes > ISWI-CDM complex
